MapMan bin: DNA damage response > mismatch repair (MMR) > MSH2-x mismatch repair heterodimer components > component MSH2
Species: Physcomitrium patens
Database: MapMan bin assignment (PLAZA 5.0)
Identifier: 14.7.1.1
Parent bin: DNA damage response > mismatch repair (MMR) > MSH2-x mismatch repair heterodimer components

Genes assigned to this bin (1):
- LOC112275272 (DNA mismatch repair protein MSH2)
